CTP biosynthesis via de novo pathway in Limosilactobacillus gastricus DSM 16045

Class: Pyrimidine metabolism. Proteins placed by automatic annotation (unreviewed entries).

Sub-pathway: UDP from UMP (UMPK route)
Step 1 of 1: UMP kinase (EC 2.7.4.22). Genes: pyrH (FC60_GL000191, A0A0R1VHF8)
  UMP + ATP = UDP + ADP [RHEA:24400]

Sub-pathway: CTP from UDP
Step 2 of 2: CTP synthase (glutamine hydrolyzing) (EC 6.3.4.2). Genes: pyrG (FC60_GL000045, A0A0R1VHR5)
  UTP + L-glutamine + ATP + H2O = CTP + L-glutamate + ADP + phosphate + 2 H(+) [RHEA:26426]
  UTP + NH4(+) + ATP = CTP + ADP + phosphate + 2 H(+) [RHEA:16597]
  L-glutamine + H2O = L-glutamate + NH4(+) [RHEA:15889]
